Organism: Qipengyuania atrilutea. Proteins placed by automatic annotation (unreviewed entries).

Sub-pathway: heme A from heme O
Step 1 of 1: heme a synthase (EC 1.17.99.9). Genes: ctaA (HUV48_05595, A0A850H1T1)
  Fe(II)-heme o + 2 A + H2O = Fe(II)-heme a + 2 AH2 [RHEA:63388]

Pathway: heme A biosynthesis (porphyrin-containing compound metabolism) in Qipengyuania atrilutea.
